A KEGG organism pathway
Organism: Oryx dammah (scimitar-horned oryx) (Eukaryotes > Animals > Mammals > Artiodactyla)
The steps and any description are KEGG's general ones. This genome's genes are matched to them by orthology.

## Interactions and regulation (reference wiring, genes placed by orthology)
Key: -> activation, -| inhibition, => induced expression, =| repressed expression, --- binding, -+- dissociation, ..> indirect effect, -/- lost interaction, ... state change.
RXFP1 --- GNAO1; 120869377 [GNAS]/120869379 [GNAS]; GNAI3/GNAI2/GNAI1
GNAO1 -| ADCY5
GNAO1 --- GNB1 group (GNB1, GNB2, GNB3, GNB4, GNB5, GNG2, GNG3, GNG5, GNG7, GNG10, GNG11, GNG12, GNG14, GNG13, GNGT1, GNGT2, 120860493 [GNG4], 120865418 [GNG4])
ADCY5 -> 3',5'-Cyclic AMP
3',5'-Cyclic AMP -> PRKACB/PRKACA
PRKACB/PRKACA -> CREB1 group (CREB1, ATF2, ATF4, CREB3L4, CREB3L3, CREB3L1, CREB3L2, CREB3, CREB5, ATF6B); NFKBIA (phosphorylation)
CREB1 group => VEGFA group (VEGFA, VEGFB, VEGFD, 120860535 [VEGFC_D], 120865839 [VEGFC_D])
NFKBIA -+- NFKB1/RELA
NFKB1/RELA => VEGFA group; NOS2; MMP2/MMP9
GNB1 group -> PIK3CB group (PIK3CB, PIK3CA, PIK3CD, PIK3R2, PIK3R1, 120856226 [PIK3R1_2_3])
PIK3CB group -> Phosphatidylinositol-3,4,5-trisphosphate
PIK3CB group -> RAF1 (indirect effect)
Phosphatidylinositol-3,4,5-trisphosphate -> AKT2/AKT1/AKT3; PRKCZ
PRKCZ -> ADCY5 (indirect effect)
AKT2/AKT1/AKT3 -> NOS3 (phosphorylation)
NOS3 -> Nitric oxide
Nitric oxide => MMP1; MMP9; MMP2; MMP13 (indirect effect)
Nitric oxide -| SMAD2
SMAD2 => ACTA2; COL1A1 group (COL1A1, COL1A2, COL3A1, COL4A4, COL4A3, COL4A6, COL4A1, COL4A2, 120881379 [COL4A])
RAF1 -> MAP2K1/MAP2K2/120860906 [MAP2K1] (phosphorylation)
MAP2K1/MAP2K2/120860906 [MAP2K1] -> MAPK1/MAPK3/120882996 [ERK] (phosphorylation)
MAPK1/MAPK3/120882996 [ERK] => VEGFA group; MMP2/MMP9; NOS1 (indirect effect)
120869377 [GNAS]/120869379 [GNAS] -> ADCY5
120869377 [GNAS]/120869379 [GNAS] --- GNB1 group
GNAI3/GNAI2/GNAI1 --- GNB1 group
MMP2 -> EDN1
EDN1 -> EDNRB
EDNRB --- GNAO1; GNAI3/GNAI2/GNAI1
MMP9 -> EDN1
NOS1 -> Nitric oxide
NOS2 -> Nitric oxide
TGFB1 -> the complex of TGFBR1 + TGFBR2
the complex of TGFBR1 + TGFBR2 -> SMAD2
INSL3 -> RXFP2
RXFP2 --- GNAO1; 120869377 [GNAS]/120869379 [GNAS]
GNAO1 -| ADCY1 group (ADCY1, ADCY2, ADCY3, ADCY4, ADCY5, ADCY7, ADCY8, ADCY9, 120858160 [ADCY6], 120861292 [ADCY6])
ADCY1 group -> 3',5'-Cyclic AMP
120869377 [GNAS]/120869379 [GNAS] -> ADCY1 group
RLN3 -> RXFP3/120875333 [RXFP3]
RXFP3/120875333 [RXFP3] --- GNAO1; GNAI3/GNAI2/GNAI1; ARRB2/ARRB1
RXFP3/120875333 [RXFP3] -> EGFR (indirect effect)
GNB1 group -> PLCB2 group (PLCB2, PLCB4, PLCB1, PLCB3)
PLCB2 group -> PRKCA (indirect effect)
PRKCA -> NFKBIA (indirect effect)
PRKCA -> MAP2K4/MAP2K7; HRAS/KRAS/NRAS
HRAS/KRAS/NRAS -> RAF1
MAPK1/MAPK3/120882996 [ERK] -> JUN/FOS
MAP2K4/MAP2K7 -> MAPK12 group (MAPK12, MAPK11, MAPK13, MAPK14); MAPK10/MAPK9/MAPK8 (phosphorylation)
MAPK10/MAPK9/MAPK8 -> JUN/FOS (phosphorylation)
MAPK12 group -> JUN/FOS (phosphorylation)
PIK3CB group -> SRC
SRC -> SHC1 group (SHC1, SHC2, SHC3, SHC4)
SHC1 group -> SOS1/SOS2
SOS1/SOS2 -> HRAS/KRAS/NRAS
GNAI3/GNAI2/GNAI1 -| ADCY1 group
EGFR -> GRB2
GRB2 -> SHC1 group
INSL5 -> RXFP4
RXFP4 --- GNAO1; GNAI3/GNAI2/GNAI1; GNA15
GNA15 -> PLCB2 group
PLCB2 group -> D-myo-Inositol 1,4,5-trisphosphate; Diacylglycerol

## Genes
PIK3CB (120857849): phosphatidylinositol 4,5-bisphosphate 3-kinase catalytic subunit beta isoform [K00922; EC 2.7.1.153]
PIK3CA (120871400): phosphatidylinositol 4,5-bisphosphate 3-kinase catalytic subunit alpha isoform [K00922; EC 2.7.1.153]
PIK3CD (120880186): phosphatidylinositol 4,5-bisphosphate 3-kinase catalytic subunit delta isoform isoform X1 [K00922; EC 2.7.1.153]
MMP1 (120876148): matrix metalloproteinase-1 (interstitial collagenase) [K01388; EC 3.4.24.7]
MMP2 (120873204): matrix metalloproteinase-2 (gelatinase A) [K01398; EC 3.4.24.24]
MMP9 (120869126): matrix metalloproteinase-9 (gelatinase B) [K01403; EC 3.4.24.35]
NFKB1 (120861869): nuclear factor NF-kappa-B p105 subunit isoform X1 [K02580]
120856226: phosphatidylinositol 3-kinase regulatory subunit gamma [K02649]
PIK3R2 (120864210): phosphatidylinositol 3-kinase regulatory subunit beta isoform X1 [K02649]
PIK3R1 (120879604): phosphatidylinositol 3-kinase regulatory subunit alpha isoform X1 [K02649]
PRKCA (120866588): protein kinase C alpha type isoform X1 [K02677; EC 2.7.11.13]
HRAS (120874214): GTPase HRas isoform X1 [K02833]
SOS1 (120851694): son of sevenless homolog 1 isoform X1 [K03099]
SOS2 (120853124): son of sevenless homolog 2 [K03099]
EDNRB (120883031): endothelin receptor type B [K04198]
RXFP1 (120871610): relaxin family peptide receptor 1 [K04306]
RXFP2 (120882903): relaxin family peptide receptor 2 [K04307]
PRKACB (120856949): cAMP-dependent protein kinase catalytic subunit beta isoform X1 [K04345; EC 2.7.11.11]
PRKACA (120864090): cAMP-dependent protein kinase catalytic subunit alpha [K04345; EC 2.7.11.11]
GNG12 (120857016): guanine nucleotide-binding protein G(I)/G(S)/G(O) subunit gamma-12 [K04347]
GNG14 (120864061): putative guanine nucleotide-binding protein G(I)/G(S)/G(O) subunit gamma-14 [K04347]
EGFR (120867903): epidermal growth factor receptor [K04361; EC 2.7.10.1]
GRB2 (120866765): growth factor receptor-bound protein 2 [K04364]
RAF1 (120868108): RAF proto-oncogene serine/threonine-protein kinase isoform X1 [K04366; EC 2.7.11.1]
MAP2K1 (120852527): dual specificity mitogen-activated protein kinase kinase 1 isoform X1 [K04368; EC 2.7.12.2]
120860906: dual specificity mitogen-activated protein kinase kinase 1 isoform X1 [K04368; EC 2.7.12.2]
MAP2K2 (120864821): dual specificity mitogen-activated protein kinase kinase 2 isoform X1 [K04369; EC 2.7.12.2]
MAPK1 (120871418): mitogen-activated protein kinase 1 [K04371; EC 2.7.11.24]
MAPK3 (120876943): mitogen-activated protein kinase 3 [K04371; EC 2.7.11.24]
120882996: mitogen-activated protein kinase 1-like [K04371; EC 2.7.11.24]
ATF4 (120857618): cyclic AMP-dependent transcription factor ATF-4 [K04374]
FOS (120852702): proto-oncogene c-Fos [K04379]
TGFBR2 (120867879): TGF-beta receptor type-2 isoform X1 [K04388; EC 2.7.11.30]
MAP2K4 (120865967): dual specificity mitogen-activated protein kinase kinase 4 isoform X1 [K04430; EC 2.7.12.2]
MAP2K7 (120863895): dual specificity mitogen-activated protein kinase kinase 7 isoform X1 [K04431; EC 2.7.12.2]
ARRB2 (120866097): beta-arrestin-2 isoform X1 [K04439]
ARRB1 (120876768): beta-arrestin-1 isoform X1 [K04439]
MAPK10 (120861535): mitogen-activated protein kinase 10 isoform X1 [K04440; EC 2.7.11.24]
MAPK9 (120864358): mitogen-activated protein kinase 9 isoform X1 [K04440; EC 2.7.11.24]
MAPK8 (120865345): mitogen-activated protein kinase 8 isoform X1 [K04440; EC 2.7.11.24]
MAPK12 (120857807): mitogen-activated protein kinase 12 [K04441; EC 2.7.11.24]
MAPK11 (120857808): mitogen-activated protein kinase 11 isoform X1 [K04441; EC 2.7.11.24]
MAPK13 (120870210): mitogen-activated protein kinase 13 isoform X1 [K04441; EC 2.7.11.24]
MAPK14 (120870211): mitogen-activated protein kinase 14 isoform X1 [K04441; EC 2.7.11.24]
JUN (120857086): transcription factor AP-1 [K04448]
ATF2 (120854293): cyclic AMP-dependent transcription factor ATF-2 isoform X1 [K04450]
AKT2 (120872394): RAC-beta serine/threonine-protein kinase isoform X1 [K04456; EC 2.7.11.1]
AKT1 (120875130): RAC-alpha serine/threonine-protein kinase [K04456; EC 2.7.11.1]
AKT3 (120880303): RAC-gamma serine/threonine-protein kinase isoform X1 [K04456; EC 2.7.11.1]
SMAD2 (120881010): mothers against decapentaplegic homolog 2 [K04500]
GNAO1 (120873213): guanine nucleotide-binding protein G(o) subunit alpha isoform X1 [K04534]
GNB1 (120880626): guanine nucleotide-binding protein G(I)/G(S)/G(T) subunit beta-1 [K04536]
GNB2 (120879254): guanine nucleotide-binding protein G(I)/G(S)/G(T) subunit beta-2 [K04537]
GNB4 (120871461): guanine nucleotide-binding protein subunit beta-4 [K04538]
GNB5 (120853003): guanine nucleotide-binding protein subunit beta-5 isoform X1 [K04539]
GNG3 (120874576): guanine nucleotide-binding protein G(I)/G(S)/G(O) subunit gamma-3 [K04540]
120860493: guanine nucleotide-binding protein G(I)/G(S)/G(O) subunit gamma-4 [K04541]
120865418: guanine nucleotide-binding protein G(I)/G(S)/G(O) subunit gamma-4 [K04541]
GNG5 (120856943): guanine nucleotide-binding protein G(I)/G(S)/G(O) subunit gamma-5 [K04542]
GNG7 (120864776): guanine nucleotide-binding protein G(I)/G(S)/G(O) subunit gamma-7 [K04543]
GNG10 (120863079): guanine nucleotide-binding protein G(I)/G(S)/G(O) subunit gamma-10 [K04545]
GNG11 (120877950): guanine nucleotide-binding protein G(I)/G(S)/G(O) subunit gamma-11 [K04546]
GNG13 (120855448): guanine nucleotide-binding protein G(I)/G(S)/G(O) subunit gamma-13 [K04547]
GNGT1 (120877949): guanine nucleotide-binding protein G(T) subunit gamma-T1 [K04548]
GNGT2 (120867306): guanine nucleotide-binding protein G(I)/G(S)/G(O) subunit gamma-T2 [K04549]
GNAI3 (120856729): guanine nucleotide-binding protein G(i) subunit alpha-3 [K04630]
GNAI2 (120868293): guanine nucleotide-binding protein G(i) subunit alpha-2 [K04630]
GNAI1 (120878127): guanine nucleotide-binding protein G(i) subunit alpha-1 [K04630]
120869377: guanine nucleotide-binding protein G(s) subunit alpha isoforms XLas isoform X1 [K04632]
120869379: neuroendocrine secretory protein 55 [K04632]
GNA15 (120864792): guanine nucleotide-binding protein subunit alpha-15 [K04637]
TGFBR1 (120862774): TGF-beta receptor type-1 isoform X1 [K04674; EC 2.7.11.30]
NFKBIA (120875083): NF-kappa-B inhibitor alpha [K04734]
RELA (120874649): transcription factor p65 [K04735]
VEGFA (120870090): vascular endothelial growth factor A isoform X1 [K05448]
120860535: vascular endothelial growth factor C [K05449]
120865839: vascular endothelial growth factor C-like [K05449]
VEGFD (120882562): vascular endothelial growth factor D isoform X1 [K05449]
SRC (120868632): proto-oncogene tyrosine-protein kinase Src [K05704; EC 2.7.10.2]
PLCB2 (120853216): 1-phosphatidylinositol 4,5-bisphosphate phosphodiesterase beta-2 isoform X1 [K05858; EC 3.1.4.11]
PLCB4 (120869193): 1-phosphatidylinositol 4,5-bisphosphate phosphodiesterase beta-4 isoform X1 [K05858; EC 3.1.4.11]
PLCB1 (120869195): 1-phosphatidylinositol 4,5-bisphosphate phosphodiesterase beta-1 isoform X1 [K05858; EC 3.1.4.11]
PLCB3 (120874626): 1-phosphatidylinositol 4,5-bisphosphate phosphodiesterase beta-3 [K05858; EC 3.1.4.11]
CREB1 (120854564): cyclic AMP-responsive element-binding protein 1 isoform X1 [K05870]
COL1A1 (120867319): collagen type I alpha [K06236]
COL1A2 (120877956): collagen type I alpha [K06236]
COL4A4 (120854443): collagen alpha-4(IV) chain [K06237]
COL4A3 (120855174): collagen alpha-3(IV) chain [K06237]
COL4A6 (120881377): collagen alpha-6(IV) chain isoform X1 [K06237]
120881379: collagen alpha-5(IV) chain isoform X1 [K06237]
COL4A1 (120883365): collagen alpha-1(IV) chain [K06237]
COL4A2 (120883367): collagen alpha-2(IV) chain [K06237]
SHC1 (120855734): SHC-transforming protein 1 [K06279]
GNB3 (120858736): guanine nucleotide-binding protein G(I)/G(S)/G(T) subunit beta-3 [K07825]
GNG2 (120853103): guanine nucleotide-binding protein G(I)/G(S)/G(O) subunit gamma-2 [K07826]
KRAS (120858492): GTPase KRas isoform X1 [K07827]
NRAS (120856043): GTPase NRas [K07828]
MMP13 (120876146): matrix metalloproteinase-13 (collagenase 3) [K07994; EC 3.4.24.-]
ADCY1 (120877473): adenylate cyclase type 1 [K08041; EC 4.6.1.1]
ADCY2 (120879368): adenylate cyclase type 2 [K08042; EC 4.6.1.1]
ADCY3 (120851596): adenylate cyclase type 3 isoform X1 [K08043; EC 4.6.1.1]
ADCY4 (120853482): adenylate cyclase type 4 [K08044; EC 4.6.1.1]
ADCY5 (120870754): adenylate cyclase type 5 [K08045; EC 4.6.1.1]
120858160: adenylate cyclase 6 [K08046; EC 4.6.1.1]
120861292: adenylate cyclase 6 [K08046; EC 4.6.1.1]
ADCY7 (120872811): adenylate cyclase type 7 isoform X1 [K08047; EC 4.6.1.1]
ADCY8 (120878868): adenylate cyclase type 8 isoform X1 [K08048; EC 4.6.1.1]
ADCY9 (120874335): adenylate cyclase type 9 [K08049; EC 4.6.1.1]
120875333: relaxin family peptide receptor 3 [K08397]
RXFP3 (120879262): relaxin family peptide receptor 3 [K08397]
RXFP4 (120855711): relaxin family peptide receptor 4 [K08398]
CREB5 (120877414): cyclic AMP-responsive element-binding protein 5 isoform X1 [K09047]
CREB3L4 (120855782): cyclic AMP-responsive element-binding protein 3-like protein 4 isoform X1 [K09048]
CREB3L3 (120864822): cyclic AMP-responsive element-binding protein 3-like protein 3 isoform X1 [K09048]
CREB3L1 (120876928): cyclic AMP-responsive element-binding protein 3-like protein 1 isoform X1 [K09048]
CREB3L2 (120877626): cyclic AMP-responsive element-binding protein 3-like protein 2 [K09048]
CREB3 (120880365): cyclic AMP-responsive element-binding protein 3 isoform X1 [K09048]
ATF6B (120870582): cyclic AMP-dependent transcription factor ATF-6 beta isoform X1 [K09049]
ACTA2 (120873791): actin, aortic smooth muscle [K12313]
NOS1 (120871573): nitric oxide synthase, brain [K13240; EC 1.14.13.39]
NOS2 (120866313): nitric oxide synthase, inducible isoform X1 [K13241; EC 1.14.13.39]
NOS3 (120877875): nitric oxide synthase, endothelial [K13242; EC 1.14.13.39]
TGFB1 (120872413): transforming growth factor beta-1 proprotein isoform X1 [K13375]
EDN1 (120870231): endothelin-1 isoform X1 [K16366]
VEGFB (120874692): vascular endothelial growth factor B isoform X1 [K16858]
SHC2 (120864498): SHC-transforming protein 2 [K17447]
SHC3 (120861915): SHC-transforming protein 3 [K17448]
SHC4 (120852962): SHC-transforming protein 4 [K17449]
PRKCZ (120880614): protein kinase C zeta type isoform X1 [K18952; EC 2.7.11.13]
COL3A1 (120854016): collagen type III alpha [K19720]
INSL3 (120864246): insulin-like 3 [K21999]
RLN3 (120864085): relaxin 3 [K22000]
INSL5 (120857025): insulin-like 5 [K22001]

The pathway described above: Relaxin signaling pathway - Oryx dammah (scimitar-horned oryx)
KEGG pathway oda04926
Class: Organismal Systems > Endocrine system
